EMBL GEMs bacterium MS4: Galactose metabolism
Organism: bacterium MS4
3 reactions and 2 genes.
The model file names no subsystems; reactions are grouped by the subsystem or pathway that their identifiers have in BiGG, VMH, KEGG or MetaCyc, so a group may be only a fragment of its pathway.

1. Galactose 1 phosphate uridylyltransferase, EC 2.7.7.64
   Alpha-D-Galactose 1-phosphate + H+ + UTP <=> Diphosphate + UDPgalactose  (cytosol)
   Genes: WP_038322056.1

2. Beta-glucuronidase (tryptophanyl)
   H2O + Tryptophanyl-beta-D-glucuronide => D-Glucuronate + H+ + L-Tryptophan  (cytosol)
   Genes: WP_038322635.1

3. Glucuronosyltransferase (tryptophanyl)
   L-Tryptophan + UDP-D-glucuronate <=> UDP + Tryptophanyl-beta-D-glucuronide  (cytosol)

Genes: WP_038322056.1, WP_038322635.1